Glutathione metabolism - Rhodococcus antarcticus
KEGG pathway rant00480
Organism: Rhodococcus antarcticus (Prokaryotes > Bacteria > Actinomycetota > Rhodococcus)
The steps and any description are KEGG's general ones. This genome's genes are matched to them by orthology.
Class: Metabolism > Metabolism of other amino acids

[Reactions]
  L-Glutamate => gamma-L-Glutamyl-L-cysteine. ATP + L-Glutamate + L-Cysteine <=> ADP + Orthophosphate + gamma-L-Glutamyl-L-cysteine (R00894, EC 6.3.2.2). Catalysed by glutamate---cysteine ligase: egtA (RHODO2019_07225).
  5-Oxoproline => L-Glutamate. ATP + 5-Oxoproline + 2 H2O <=> ADP + Orthophosphate + L-Glutamate (R00251, EC 3.5.2.9). Catalysed by 5-oxoprolinase (ATP-hydrolysing) subunit A: RHODO2019_17805.
  NADPH + Glutathione disulfide => NADP+ + Glutathione. 2 Glutathione + NADP+ <=> Glutathione disulfide + NADPH + H+ (R00115, EC 1.8.1.7). Catalysed by glutathione reductase (NADPH): RHODO2019_03155.
  Glutathione => Glutathione disulfide. Hydrogen peroxide + 2 Glutathione <=> Glutathione disulfide + 2 H2O (R00274, EC 1.11.1.9). Catalysed by glutathione peroxidase: RHODO2019_08085.
  Glutathione => Cys-Gly + L-Glutamate. Glutathione + H2O <=> Cys-Gly + L-Glutamate (R00494, EC 3.4.19.13). Catalysed by gamma-glutamyltranspeptidase / glutathione hydrolase: RHODO2019_05870, RHODO2019_16050.
  Cys-Gly => Glycine + L-Cysteine. Cys-Gly + H2O <=> L-Cysteine + Glycine (R00899, EC 3.4.11.1, 3.4.11.2). Catalysed by leucyl aminopeptidase: RHODO2019_10185; aminopeptidase N: pepN (RHODO2019_11520).
  Glutathione + L-Amino acid => (5-L-Glutamyl)-L-amino acid + Cys-Gly. Glutathione + L-Amino acid <=> Cys-Gly + (5-L-Glutamyl)-L-amino acid (R01262, EC 2.3.2.2). Catalysed by gamma-glutamyltranspeptidase / glutathione hydrolase: RHODO2019_05870, RHODO2019_16050.
  R-S-Glutathione => R-S-Cysteinylglycine + L-Glutamate. R-S-Glutathione + H2O <=> R-S-Cysteinylglycine + L-Glutamate (R03916, EC 2.3.2.2). Catalysed by gamma-glutamyltranspeptidase / glutathione hydrolase: RHODO2019_05870, RHODO2019_16050.
  R-S-Cysteinylglycine => S-Substituted L-cysteine + Glycine. R-S-Cysteinylglycine + H2O <=> S-Substituted L-cysteine + Glycine (R04951, EC 3.4.11.1, 3.4.11.2). Catalysed by leucyl aminopeptidase: RHODO2019_10185; aminopeptidase N: pepN.
  NADP+ => NADPH. Isocitrate + NADP+ <=> 2-Oxoglutarate + CO2 + NADPH + H+ (R00267, EC 1.1.1.42). Catalysed by isocitrate dehydrogenase: RHODO2019_02750.
  NADP+ => NADPH. 6-Phospho-D-gluconate + NADP+ <=> D-Ribulose 5-phosphate + CO2 + NADPH + H+ (R01528, EC 1.1.1.44). Catalysed by 6-phosphogluconate dehydrogenase: gndA (RHODO2019_08285), gnd (RHODO2019_16435).
  NADP+ => NADPH. beta-D-Glucose 6-phosphate + NADP+ <=> D-Glucono-1,5-lactone 6-phosphate + NADPH + H+ (R02736, EC 1.1.1.363, 1.1.1.49). Catalysed by glucose-6-phosphate 1-dehydrogenase: zwf (RHODO2019_07095), RHODO2019_16295.
